Nitrogen metabolism in Rubritalea marina DSM 17716
Subsystem of EMBL GEMs Rubritalea marina DSM 17716, a genome-scale metabolic model of Rubritalea marina DSM 17716. It holds 9 reactions and 7 genes.
The model file names no subsystems; reactions are grouped by the subsystem or pathway that their identifiers have in BiGG, VMH, KEGG or MetaCyc, so a group may be only a fragment of its pathway.

- Agmatine + H2O -> H+ + Ammonium + N-Carbamoylputrescine in the cytosol. Agmatine deaminase (EC 3.5.3.12), encoded by WP_018968956.1.
- 2 H+ + 2 H2O + N-Carbamoylputrescine -> Bicarbonate + Ammonium + Putrescine in the cytosol. N-carbamoylputrescine amidohydrolase, encoded by WP_018968957.1.
- Cyanate + 3 H+ + Bicarbonate -> 2 CO2 + Ammonium in the cytosol. Cyanate aminohydrolase (EC 4.2.1.104), encoded by WP_018970812.1.
- Allantoin + H2O -> Allantoate + H+ in the cytosol. Allantoinase (EC 3.5.2.5), encoded by WP_018969794.1.
- 2-Oxoglutarate + L-Glutamine + 2 H+ + 2 Reduced ferredoxin -> 2 L-Glutamate + 2 Oxidized ferredoxin in the cytosol. L-glutamate ferredoxin oxidoreductase (EC 1.4.7.1), encoded by WP_018970902.1.
- CO2 + 5,10-Methylenetetrahydrofolate + Nicotinamide adenine dinucleotide - reduced + Ammonium -> Glycine + Nicotinamide adenine dinucleotide + 5,6,7,8-Tetrahydrofolate in the cytosol. GLYCL 2 (EC 2.1.2.10), encoded by WP_018969060.1.
- 8 H+ + Nitrite + 6 Reduced ferredoxin -> 2 H2O + Ammonium + 6 Oxidized ferredoxin in the cytosol. Ferredoxin-Nitrite Reductase (EC 1.7.7.1), encoded by WP_018970755.1.
- 3 Ubiquinol-8 [cytosol] + 2 H+ [periplasm] + Nitrite [periplasm] -> 3 Ubiquinone-8 [cytosol] + 2 H2O [periplasm] + Ammonium [periplasm]. Nitrite Reductase (Ubiquinole-8, periplasm), no gene assigned.
- 2 H+ + H2O + (-)-Ureidoglycolate -> CO2 + Glyoxylate + 2 Ammonium in the cytosol. Ureidoglycolate hydrolase (EC 3.5.3.19), no gene assigned.